Organism: Massilia atriviolacea. Proteins placed by automatic annotation (unreviewed entries).

Sub-pathway: S-adenosylmethioninamine from S-adenosyl-L-methionine
Step 1 of 1: adenosylmethionine decarboxylase (EC 4.1.1.50). Genes: speD (EJB06_25795, A0A430HEY7)
  S-adenosyl-L-methionine + H(+) = S-adenosyl 3-(methylsulfanyl)propylamine + CO2 [RHEA:15981]

Pathway: S-adenosylmethioninamine biosynthesis (amine and polyamine biosynthesis) in Massilia atriviolacea.
